One subsystem of AGORA2 Enterococcus caccae ATCC BAA 1240, a genome-scale metabolic model of Enterococcus caccae ATCC BAA 1240, version 2.01: 10 reactions and 18 genes.

reaction | equation | compartment | EC | gene rule | PMID
tRNA uracil 4-sulfurtransferase | Adenylyl-[ThiS protein] + S-sulfanylcysteine-[IscS protein] + NADPH <-> AMP + HS-[IscS protein] + NADP+ + Thiocarboxy-[ThiS protein] | cytosol | - | 1158612.4.3179_21.peg | -
thiazole phosphate synthesis | ATP + L-cysteine + 1-deoxy-D-xylulose 5-phosphate + L-tyrosine -> 4-Hydroxy-benzyl alcohol + 4-Methyl-5-(2-phosphoethyl)-thiazole + L-alanine + AMP + CO2 + H2O + H+ + Diphosphate | cytosol | - | unknown genes and (g.30368.CDS.1992 or g.30368.CDS.828 or g.30368.CDS.3228) and unknown genes | -
thiamine-phosphate diphosphorylase | 2-Methyl-4-amino-5-hydroxymethylpyrimidine diphosphate + 4-Methyl-5-(2-phosphoethyl)-thiazole + H+ -> Diphosphate + Thiamin monophosphate | cytosol | 2.5.1.3 | 1158612.3.peg.1653 | -
thiamine-phosphate kinase | ATP + Thiamin monophosphate -> ADP + Thiamine diphosphate | cytosol | 2.7.4.16 | g.30368.CDS.1470 | -
Thiamine-phosphate diphosphorylase | 2-Methyl-4-amino-5-hydroxymethylpyrimidine diphosphate + 4-Methyl-5-[2-(phosphonooxy)ethyl]-1,3-thiazole-2-carboxylate + 2 H+ <-> CO2 + Diphosphate + Thiamin monophosphate | cytosol | - | 1158612.4.1960_5.peg | -
Thiamin Pyrophosphokinase (Ec 2.7.6.2) | ATP + Thiamin -> AMP + H+ + Thiamine diphosphate | cytosol | 2.7.6.2 | g.30368.CDS.2863 | -
thiaminase | H2O + Thiamin -> 4-Amino-5-hydroxymethyl-2-methylpyrimidine + 4-Methyl-5-(2-hydroxyethyl)-thiazole + H+ | cytosol | 3.5.99.2 | g.30368.CDS.1314 or (g.30368.CDS.3185 or g.30368.CDS.2194 or g.30368.CDS.2648 or g.30368.CDS.1864) | -
hydroxymethylpyrimidine kinase (ATP) | 4-Amino-5-hydroxymethyl-2-methylpyrimidine + ATP -> 4-Amino-2-methyl-5-phosphomethylpyrimidine + ADP + H+ | cytosol | 2.7.1.49 | 1158612.3.peg.1652 or 1158612.3.peg.2557 | -
phosphomethylpyrimidine kinase | 4-Amino-2-methyl-5-phosphomethylpyrimidine + ATP -> 2-Methyl-4-amino-5-hydroxymethylpyrimidine diphosphate + ADP | cytosol | 2.7.4.7 | 1158612.4.1959_18.peg or 1158612.4.725_18.peg | -
hydroxyethylthiazole kinase | 4-Methyl-5-(2-hydroxyethyl)-thiazole + ATP -> 4-Methyl-5-(2-phosphoethyl)-thiazole + ADP + H+ | cytosol | 2.7.1.50 | g.30368.CDS.1735 | -

Genes: g.30368.CDS.1735, 1158612.3.peg.1652, 1158612.3.peg.2557, 1158612.4.1959_18.peg, 1158612.4.725_18.peg, 1158612.4.3179_21.peg, g.30368.CDS.1992, g.30368.CDS.828, g.30368.CDS.3228, g.30368.CDS.2863, g.30368.CDS.1314, g.30368.CDS.3185, g.30368.CDS.2194, g.30368.CDS.2648, g.30368.CDS.1864, g.30368.CDS.1470, 1158612.3.peg.1653, 1158612.4.1960_5.peg

Subsystem: Thiamine metabolism